# Biosynthesis of unsaturated fatty acids - Aeromonas encheleia
KEGG pathway ael01040
Organism: Aeromonas encheleia (Prokaryotes > Bacteria > other Gammaproteobacteria > Aeromonas)
Genes are placed on KEGG's reference pathway by orthology. The organism may not use every step.
Class: Metabolism > Lipid metabolism

Reactions
- Palmitoyl-CoA => Hexadecanoic acid. Palmitoyl-CoA + H2O <=> CoA + Hexadecanoic acid (R01274, EC 3.1.2.2, 3.1.2.20, 3.1.2.-). Catalysed by acyl-CoA thioesterase I: tesA_1 (NCTC12917_00850), tesA_2 (NCTC12917_03056); acyl-CoA thioesterase II: tesB (NCTC12917_02893); acyl-CoA thioesterase: NCTC12917_01420.
- Stearoyl-CoA => Oleoyl-CoA. Stearoyl-CoA + 2 Ferrocytochrome b5 + Oxygen + 2 H+ <=> Oleoyl-CoA + 2 Ferricytochrome b5 + 2 H2O (R02222, EC 1.14.19.1). Catalysed by stearoyl-CoA desaturase (Delta-9 desaturase): NCTC12917_00288.
- Palmitoyl-CoA => Palmitoleoyl-CoA. Palmitoyl-CoA + 2 Ferrocytochrome b5 + Oxygen + 2 H+ <=> Palmitoleoyl-CoA + 2 Ferricytochrome b5 + 2 H2O (R12173, EC 1.14.19.1). Catalysed by stearoyl-CoA desaturase (Delta-9 desaturase): NCTC12917_00288.
